A KEGG organism pathway
Organism: Aptenodytes forsteri (emperor penguin) (Eukaryotes > Animals > Birds > other Neoaves)
The steps and any description are KEGG's general ones. This genome's genes are matched to them by orthology.
Only part of this genome's gene assignments is listed here.

Reactions
  2-Aminoethylphosphonate => CMP-2-aminoethylphosphonate. CTP + 2-Aminoethylphosphonate <=> Diphosphate + CMP-2-aminoethylphosphonate (R04247, EC 2.7.7.14). Catalysed by ethanolamine-phosphate cytidylyltransferase: PCYT2 (103898994).
  CMP-2-aminoethylphosphonate => Diacylglyceryl-2-aminoethylphosphonate. CMP-2-aminoethylphosphonate + 1,2-Diacyl-sn-glycerol <=> CMP + Diacylglyceryl-2-aminoethylphosphonate (R04920, EC 2.7.8.1). Catalysed by ethanolaminephosphotransferase: SELENOI (103895517), 103904206; choline/ethanolamine phosphotransferase: CEPT1 (103901048).
  N-Trimethyl-2-aminoethylphosphonate => CMP-N-trimethyl-2-aminoethylphosphonate. CTP + N-Trimethyl-2-aminoethylphosphonate <=> Diphosphate + CMP-N-trimethyl-2-aminoethylphosphonate (R02590, EC 2.7.7.15). Catalysed by choline-phosphate cytidylyltransferase: PCYT1B (103896995), PCYT1A (103901467).
  CMP-N-trimethyl-2-aminoethylphosphonate => Diacylglyceryl-N-trimethyl-2-aminoethylphosphonate. CMP-N-trimethyl-2-aminoethylphosphonate + 1,2-Diacyl-sn-glycerol <=> CMP + Diacylglyceryl-N-trimethyl-2-aminoethylphosphonate (R04922, EC 2.7.8.2). Catalysed by diacylglycerol cholinephosphotransferase: CHPT1 (103906498); choline/ethanolamine phosphotransferase: CEPT1.

This pathway is Phosphonate and phosphinate metabolism - Aptenodytes forsteri (emperor penguin).
KEGG pathway afor00440
Class: Metabolism > Metabolism of other amino acids
